L-kynurenine degradation in Microsporum canis CBS 113480

Class: Amino-acid degradation. Proteins placed by automatic annotation (unreviewed entries).

Sub-pathway: L-alanine and anthranilate from L-kynurenine
Step 1 of 1: kynureninase (EC 3.7.1.3). Genes: BNA5 (MCYG_00209, C5FBY7)
  3-hydroxy-L-kynurenine + H2O = 3-hydroxyanthranilate + L-alanine + H(+) [RHEA:25143]
  L-kynurenine + H2O = anthranilate + L-alanine + H(+) [RHEA:16813]
